Type III secretion system in endosymbiont of Bathymodiolus septemdierum Myojin knoll

Genome GCF_001547755.1 (Gammaproteobacteria); 1 of 37 orthologous groups present.

- MltE, Lytic murein transglycosylase or regulatory protein (may contain LysM/invasin domain), includes type III secretion system proteins IagB/IpgF/YsaH (COG0741): BSEPE_RS05670 (WP_070104565.1, 533 aa)
Not found in this genome: FlgN (COG3418), LcrH (COG6021), LcrQ (COG6030), SctA (COG6009), SctB (COG6010), SctD (COG6011), SctE (COG5613), SctF (COG6012), SctG (COG3126), SctI (COG6013), SctJ (COG4669), SctK (COG6014), SctL (COG1317), SctN (COG1157), SctO (COG6015), SctP (COG6016), SctQ (COG1886), SctR (COG4790), SctS (COG4794), SctT (COG4791), SctU (COG4792), SctV (COG4789), SctW (COG6017), SycN (COG6023), TyeA (COG6024), YlqH (COG2257), YopE (COG6025), YopH (COG5599), YopM (COG4886), YopP (COG6026), YopR (COG6028), YopT (COG6029), YscB (COG6020), YscE (COG6019), YscG (COG6018), YscX (COG6022)
